Organism: Loigolactobacillus backii. Proteins placed by automatic annotation (unreviewed entries).

Other members. Genes: efp (AYR53_00775, A0A192GZJ9), efp (AYR53_09995, A0A192H2M5)

Pathway: polypeptide chain elongation (protein biosynthesis) in Loigolactobacillus backii.
